Translation factors in Mumia ZJ1417

Genome GCF_014127285.1 (Actinomycetota); 11 of 21 orthologous groups present.

- TufA, Translation elongation factor EF-Tu, a GTPase (COG0050): H4N58_RS16610 (WP_167005708.1, 397 aa)
- Pth, Peptidyl-tRNA hydrolase (COG0193; EC 3.1.1.29): H4N58_RS04110 (WP_167001694.1, 194 aa)
- PrfA, Protein chain release factor RF1 (COG0216): H4N58_RS05895 (WP_167252012.1, 361 aa)
- Efp, Translation elongation factor P (EF-P)/translation initiation factor 5A (eIF-5A) (COG0231): H4N58_RS09065 (WP_167009378.1, 188 aa)
- Tsf, Translation elongation factor EF-Ts (COG0264): H4N58_RS12595 (WP_167003562.1, 274 aa)
- InfC, Translation initiation factor IF-3 (COG0290): H4N58_RS09240 (WP_167009103.1, 243 aa)
- InfA, Translation initiation factor IF-1 (COG0361): H4N58_RS16465 (WP_167005645.1, 73 aa)
- FusA, Translation elongation factor EF-G, a GTPase (COG0480): H4N58_RS11365 (WP_167003148.1, 710 aa), H4N58_RS11505 (WP_167250646.1, 654 aa), H4N58_RS16615 (WP_167005711.1, 702 aa)
- InfB, Translation initiation factor IF-2, a GTPase (COG0532): H4N58_RS12405 (WP_167250468.1, 991 aa)
- PrfB, Protein chain release factor PrfB (COG1186): H4N58_RS00205 (WP_255490673.1, 149 aa), H4N58_RS15220 (WP_167004724.1, 371 aa)
- eRF1, Peptide chain release factor 1 (eRF1) (COG1503): H4N58_RS07950 (WP_167008443.1, 387 aa), H4N58_RS10825 (WP_167002952.1, 191 aa)
Not found in this genome: SUI1 (COG0023), SUI2 (COG1093), GCD2 (COG1184), GCD7 (COG1601), TIF6 (COG1976), EFB1 (COG2092), SelB (COG3276), PrfC (COG4108), TEF1 (COG5256), GCD11 (COG5257)
